MapMan bin: Protein biosynthesis > ribosome biogenesis > rRNA biosynthesis > post-transcriptional rRNA modification > pseudouridylation
Species: Tarenaya hassleriana
Database: MapMan bin assignment (PLAZA 5.0)
Identifier: 17.1.1.2.2
Parent bin: Protein biosynthesis > ribosome biogenesis > rRNA biosynthesis > post-transcriptional rRNA modification
Child terms with annotated genes: Protein biosynthesis > ribosome biogenesis > rRNA biosynthesis > post-transcriptional rRNA modification > pseudouridylation > H/ACA small nucleolar ribonucleoprotein (snoRNP) rRNA pseudouridylation complex (8); Protein biosynthesis > ribosome biogenesis > rRNA biosynthesis > post-transcriptional rRNA modification > pseudouridylation > rRNA pseudouridine synthase (RsuA) (1)

Protein biosynthesis > ribosome biogenesis > rRNA biosynthesis > post-transcriptional rRNA modification > pseudouridylation > H/ACA small nucleolar ribonucleoprotein (snoRNP) rRNA pseudouridylation complex (8):
THA.LOC104827273 THA.LOC104802867 THA.LOC104824422 THA.LOC104826023 THA.LOC104804047 THA.LOC104816817 THA.LOC104814520 THA.LOC104803283

Protein biosynthesis > ribosome biogenesis > rRNA biosynthesis > post-transcriptional rRNA modification > pseudouridylation > rRNA pseudouridine synthase (RsuA) (1):
THA.LOC104824234
